S-adenosyl-L-methionine biosynthesis in Rubricoccus marinus

Class: Amino-acid biosynthesis. Proteins placed by automatic annotation (unreviewed entries).

Sub-pathway: S-adenosyl-L-methionine from L-methionine
Step 1 of 1: methionine adenosyltransferase (EC 2.5.1.6). Genes: metK (BSZ36_00585, A0A259U3V0)
  L-methionine + ATP + H2O = S-adenosyl-L-methionine + phosphate + diphosphate [RHEA:21080]
